# Xylene degradation - Xylanimonas allomyrinae
KEGG pathway xyl00622
Organism: Xylanimonas allomyrinae (Prokaryotes > Bacteria > Actinomycetota > Xylanimonas)
Derived from the reference map by orthology, which does not show that the pathway is active here.
Only part of this genome's gene assignments is listed here.
Class: Metabolism > Xenobiotics biodegradation and metabolism

## Reactions
- 4-Methylbenzyl alcohol => p-Tolualdehyde. 4-Methylbenzyl alcohol + NAD+ <=> p-Tolualdehyde + NADH + H+ (R05282, EC 1.1.1.90). Catalysed by aryl-alcohol dehydrogenase: ET495_11915.
- 2-Methylbenzyl alcohol => 2-Methylbenzaldehyde. 2-Methylbenzyl alcohol + NAD+ <=> 2-Methylbenzaldehyde + NADH + H+ (R05348, EC 1.1.1.90). Catalysed by aryl-alcohol dehydrogenase: ET495_11915.
- 3-Methylbenzyl alcohol => 3-Methylbenzaldehyde. 3-Methylbenzyl alcohol + NAD+ <=> 3-Methylbenzaldehyde + NADH + H+ (R05347, EC 1.1.1.90). Catalysed by aryl-alcohol dehydrogenase: ET495_11915.
- 2-Hydroxy-2,4-pentadienoate => 4-Hydroxy-2-oxopentanoate. 2-Hydroxy-2,4-pentadienoate + H2O <=> 4-Hydroxy-2-oxopentanoate (R02601, EC 4.2.1.80). Catalysed by 2-keto-4-pentenoate hydratase: ET495_01745.
- Acetaldehyde <=> Acetyl-CoA. Acetaldehyde + CoA + NAD+ <=> Acetyl-CoA + NADH + H+ (R00228, EC 1.2.1.10). Catalysed by acetaldehyde dehydrogenase: ET495_01750.
- 4-Methylcatechol => 2-Hydroxy-5-methyl-cis,cis-muconic semialdehyde. 4-Methylcatechol + Oxygen <=> 2-Hydroxy-5-methyl-cis,cis-muconic semialdehyde (R05295, EC 1.13.11.2). Catalysed by catechol 2,3-dioxygenase: ET495_01780; catechol 2,3-dioxygenase: ET495_03530.
- 2-Hydroxy-5-methyl-cis,cis-muconic semialdehyde => 2-Hydroxy-5-methyl-cis,cis-muconate. 2-Hydroxy-5-methyl-cis,cis-muconic semialdehyde + NAD+ + H2O <=> 2-Hydroxy-5-methyl-cis,cis-muconate + NADH + H+ (R05353, EC 1.2.1.85). Catalysed by aminomuconate-semialdehyde/2-hydroxymuconate-6-semialdehyde dehydrogenase: ET495_01770.
- 2-Hydroxy-5-methyl-cis,cis-muconate <=> 2-Oxo-5-methyl-cis-muconate (R05389, EC 5.3.2.6). Catalysed by 4-oxalocrotonate tautomerase: ET495_01765.
- 2,3-Dihydroxytoluene => 2-Hydroxy-6-keto-2,4-heptadienoate. 2,3-Dihydroxytoluene + Oxygen <=> 2-Hydroxy-6-keto-2,4-heptadienoate (R04089, EC 1.13.11.2). Catalysed by catechol 2,3-dioxygenase: ET495_01780; catechol 2,3-dioxygenase: ET495_03530.
